L-histidine biosynthesis in Streptomyces chartreusis

Class: Amino-acid biosynthesis. Proteins placed by automatic annotation (unreviewed entries).

Sub-pathway: L-histidine from 5-phospho-alpha-D-ribose 1-diphosphate
Step 1 of 9: ATP phosphoribosyltransferase (EC 2.4.2.17). Genes: hisG (HUT05_39800, A0A7H8TIU0)
  1-(5-phospho-beta-D-ribosyl)-ATP + diphosphate = 5-phospho-alpha-D-ribose 1-diphosphate + ATP [RHEA:18473]
Step 2 of 9: phosphoribosyl-ATP diphosphatase (EC 3.6.1.31). Genes: hisE (HUT05_39795, A0A7H8TI81)
  1-(5-phospho-beta-D-ribosyl)-ATP + H2O = 1-(5-phospho-beta-D-ribosyl)-5'-AMP + diphosphate + H(+) [RHEA:22828]
Step 3 of 9: phosphoribosyl-AMP cyclohydrolase (EC 3.5.4.19); phosphoribosyl-ATP diphosphatase (EC 3.6.1.31). Genes: hisI (HUT05_35675, A0A7H8TGR9)
  1-(5-phospho-beta-D-ribosyl)-5'-AMP + H2O = 1-(5-phospho-beta-D-ribosyl)-5-[(5-phospho-beta-D-ribosylamino)methylideneamino]imidazole-4-carboxamide [RHEA:20049]
  1-(5-phospho-beta-D-ribosyl)-ATP + H2O = 1-(5-phospho-beta-D-ribosyl)-5'-AMP + diphosphate + H(+) [RHEA:22828]
Step 4 of 9: 1-(5-phosphoribosyl)-5-[(5-phosphoribosylamino)methylideneamino]imidazole-4-carboxamide isomerase (EC 5.3.1.16); phosphoribosylanthranilate isomerase (EC 5.3.1.24). Genes: priA (HUT05_35645, A0A7H8TFG0)
  1-(5-phospho-beta-D-ribosyl)-5-[(5-phospho-beta-D-ribosylamino)methylideneamino]imidazole-4-carboxamide = 5-[(5-phospho-1-deoxy-D-ribulos-1-ylimino)methylamino]-1-(5-phospho-beta-D-ribosyl)imidazole-4-carboxamide [RHEA:15469]
  N-(5-phospho-beta-D-ribosyl)anthranilate = 1-(2-carboxyphenylamino)-1-deoxy-D-ribulose 5-phosphate [RHEA:21540]
Step 5 of 9: imidazole glycerol-phosphate synthase (EC 4.3.2.10). Genes: hisF (HUT05_35655, A0A7H8TGQ6)
  5-[(5-phospho-1-deoxy-D-ribulos-1-ylimino)methylamino]-1-(5-phospho-beta-D-ribosyl)imidazole-4-carboxamide + L-glutamine = D-erythro-1-(imidazol-4-yl)glycerol 3-phosphate + 5-amino-1-(5-phospho-beta-D-ribosyl)imidazole-4-carboxamide + L-glutamate + H(+) [RHEA:24793]
Step 5 of 9: imidazole glycerol-phosphate synthase (EC 4.3.2.10); glutaminase (EC 3.5.1.2). Genes: hisH (HUT05_35640, A0A7H8TFP0)
  5-[(5-phospho-1-deoxy-D-ribulos-1-ylimino)methylamino]-1-(5-phospho-beta-D-ribosyl)imidazole-4-carboxamide + L-glutamine = D-erythro-1-(imidazol-4-yl)glycerol 3-phosphate + 5-amino-1-(5-phospho-beta-D-ribosyl)imidazole-4-carboxamide + L-glutamate + H(+) [RHEA:24793]
  L-glutamine + H2O = L-glutamate + NH4(+) [RHEA:15889]
Step 6 of 9: imidazoleglycerol-phosphate dehydratase (EC 4.2.1.19). Genes: hisB (HUT05_35630, A0A7H8TFF9)
  D-erythro-1-(imidazol-4-yl)glycerol 3-phosphate = 3-(imidazol-4-yl)-2-oxopropyl phosphate + H2O [RHEA:11040]
Step 7 of 9: histidinol-phosphate transaminase (EC 2.6.1.9). Genes: hisC (HUT05_35625, A0A7H8TGQ9)
  L-histidinol phosphate + 2-oxoglutarate = 3-(imidazol-4-yl)-2-oxopropyl phosphate + L-glutamate [RHEA:23744]
Step 8 of 9: histidinol-phosphatase (EC 3.1.3.15). Genes: hisN (HUT05_17065, A0A7H8T628)
  L-histidinol phosphate + H2O = L-histidinol + phosphate [RHEA:14465]
Step 9 of 9: histidinol dehydrogenase (EC 1.1.1.23). Genes: hisD (HUT05_35620, A0A7H8TFE4)
  L-histidinol + 2 NAD(+) + H2O = L-histidine + 2 NADH + 3 H(+) [RHEA:20641]
